Lipids in Alicyclobacillus acidoterrestris ATCC 49025
Subsystem of EMBL GEMs Alicyclobacillus acidoterrestris ATCC 49025, a genome-scale metabolic model of Alicyclobacillus acidoterrestris ATCC 49025. It holds 6 reactions and 6 genes.
The model file names no subsystems; reactions are grouped by the subsystem or pathway that their identifiers have in BiGG, VMH, KEGG or MetaCyc, so a group may be only a fragment of its pathway.

1. Acetyl CoA C acyltransferase  decanoyl CoA (ACACT5r_1), EC 2.3.1.16
   Acetyl-CoA + Decanoyl CoA ⇌ 3-Oxododecanoyl-CoA + Coenzyme A  (cytosol)
   Genes: WP_021295884.1

2. Acetyl CoA C acyltransferase  dodecanoyl CoA (ACACT6r_1)
   Acetyl-CoA + Dodecanoyl CoA n C120CoA ⇌ 3-Oxotetradecanoyl-CoA + Coenzyme A  (cytosol)
   Genes: WP_021295884.1

3. Acyl CoA dehydrogenase  2 methylbutnoyl CoA (ACOAD20), EC 1.3.99.2
   O2 + 2 2-Methylbutanoyl-CoA → 2 H2O + 2 Trans-2-Methylbut-2-enoyl-CoA  (cytosol)
   Genes: WP_021295195.1 or WP_021295883.1 or WP_021297174.1

4. Acyl CoA dehydrogenase  decanoyl CoA (ACOAD4_1), EC 1.1.1, 1.3.99.3
   Nicotinamide adenine dinucleotide + Decanoyl CoA ⇌ Trans-Dec-2-enoyl-CoA + H+ + Nicotinamide adenine dinucleotide - reduced  (cytosol)
   Genes: WP_021295189.1 or WP_021295195.1

5. Acyl CoA dehydrogenase  dodecanoyl CoA (ACOAD5_1)
   Nicotinamide adenine dinucleotide + Dodecanoyl CoA n C120CoA ⇌ H+ + Nicotinamide adenine dinucleotide - reduced + Trans Dodec 2 enoyl CoA  (cytosol)
   Genes: WP_021295189.1 or WP_021295195.1

6. 3 hydroxyacyl CoA dehydrogenase (HACOADr)
   Nicotinamide adenine dinucleotide + 3-Hydroxy-2-methylpropanoate → H+ + Nicotinamide adenine dinucleotide - reduced + S Methylmalonate semialdehyde  (cytosol)
   Genes: WP_021295885.1

Genes: WP_021295884.1, WP_021295195.1, WP_021295883.1, WP_021297174.1, WP_021295189.1, WP_021295885.1